Organism: Vallitalea guaymasensis. Proteins placed by automatic annotation (unreviewed entries).

Member: 2-succinyl-5-enolpyruvyl-6-hydroxy-3-cyclohexene-1-carboxylic-acid synthase (EC 2.2.1.9). Genes: menD (HYG85_16730, A0A8J8MCV2)
  isochorismate + 2-oxoglutarate + H(+) = 5-enolpyruvoyl-6-hydroxy-2-succinyl-cyclohex-3-ene-1-carboxylate + CO2 [RHEA:25593]
Member: 1,4-dihydroxy-2-naphthoyl-CoA synthase (EC 4.1.3.36). Genes: menB (HYG85_16740, A0A8J8MD30)
  2-succinylbenzoyl-CoA + H(+) = 1,4-dihydroxy-2-naphthoyl-CoA + H2O [RHEA:26562]
Other members. Genes: menC (HYG85_16750, A0A8J8MCJ5)

Pathway: menaquinone biosynthesis (quinol/quinone metabolism) in Vallitalea guaymasensis.
